# Acarbose and validamycin biosynthesis - Brucella pseudintermedia
KEGG pathway bpsn00525
Organism: Brucella pseudintermedia (Prokaryotes > Bacteria > Alphaproteobacteria > Brucella)
Derived from the reference map by orthology, which does not show that the pathway is active here.
Class: Metabolism > Biosynthesis of other secondary metabolites

[Reactions]
* D-Glucose 1-phosphate => dTDP-glucose. dTTP + D-Glucose 1-phosphate <=> Diphosphate + dTDP-glucose (R02328, EC 2.7.7.24). Catalysed by glucose-1-phosphate thymidylyltransferase: rfbA (NIK97_00220).
* dTDP-glucose => dTDP-4-oxo-6-deoxy-D-glucose. dTDP-glucose <=> dTDP-4-oxo-6-deoxy-D-glucose + H2O (R06513, EC 4.2.1.46). Catalysed by dTDP-glucose 4,6-dehydratase: rfbB (NIK97_00230).
